CTP biosynthesis via de novo pathway in Thermoanaerobacter pseudethanolicus ATCC 33223

Class: Pyrimidine metabolism. Proteins placed by automatic annotation (unreviewed entries).

Sub-pathway: UDP from UMP (UMPK route)
Step 1 of 1: UMP kinase (EC 2.7.4.22). Genes: pyrH (Teth39_1223, B0K9R4)
  UMP + ATP = UDP + ADP [RHEA:24400]

Sub-pathway: CTP from UDP
Step 2 of 2: CTP synthase (glutamine hydrolyzing) (EC 6.3.4.2). Genes: pyrG (Teth39_0147, B0KBE1)
  UTP + L-glutamine + ATP + H2O = CTP + L-glutamate + ADP + phosphate + 2 H(+) [RHEA:26426]
  L-glutamine + H2O = L-glutamate + NH4(+) [RHEA:15889]
  UTP + NH4(+) + ATP = CTP + ADP + phosphate + 2 H(+) [RHEA:16597]
